Pathway: Ether lipid metabolism - Panulirus ornatus (ornate spiny lobster)
KEGG pathway porn00565
Organism: Panulirus ornatus (ornate spiny lobster) (Eukaryotes > Animals > other Arthropods > Crustaceans)
Derived from the reference map by orthology, which does not show that the pathway is active here.
Only part of this genome's gene assignments is listed here.
Class: Metabolism > Lipid metabolism

Reactions:
  1-(1-Alkenyl)-sn-glycero-3-phosphocholine => sn-Glycero-3-phosphocholine. 1-(1-Alkenyl)-sn-glycero-3-phosphocholine + H2O <=> Aldehyde + sn-Glycero-3-phosphocholine (R02745, EC 3.3.2.2). Catalysed by alkenylglycerophosphocholine hydrolase: 139763305.
  sn-Glycero-3-phosphoethanolamine => 1-(1-Alkenyl)-sn-glycero-3-phosphoethanolamine. 1-(1-Alkenyl)-sn-glycero-3-phosphoethanolamine + H2O <=> Aldehyde + sn-Glycero-3-phosphoethanolamine (R03415, EC 3.3.2.2). Catalysed by alkenylglycerophosphocholine hydrolase: 139763305.
  O-1-Alk-1-enyl-2-acyl-sn-glycero-3-phosphoethanolamine => 1-(1-Alkenyl)-sn-glycero-3-phosphoethanolamine. O-1-Alk-1-enyl-2-acyl-sn-glycero-3-phosphoethanolamine + H2O <=> 1-(1-Alkenyl)-sn-glycero-3-phosphoethanolamine + Carboxylate (R07379, EC 3.1.1.4). Catalysed by secretory phospholipase A2: 139745670; cytosolic phospholipase A2: 139765849; calcium-independent phospholipase A2: iPLA2-VIA (139745799), 139753646.
  1-(1-Alkenyl)-sn-glycero-3-phosphoethanolamine => 1-(1-Alkenyl)-sn-glycerol. 1-(1-Alkenyl)-sn-glycero-3-phosphoethanolamine + H2O <=> 1-(1-Alkenyl)-sn-glycerol + Ethanolamine phosphate (R07380, EC 3.1.4.-). Catalysed by ectonucleotide pyrophosphatase/phosphodiesterase family member 6: 139757211.
  1-(1-Alkenyl)-sn-glycero-3-phosphoethanolamine => 1-(1-Alkenyl)-sn-glycero-3-phosphate. 1-(1-Alkenyl)-sn-glycero-3-phosphoethanolamine + H2O <=> 1-(1-Alkenyl)-sn-glycero-3-phosphate + Ethanolamine (R07388, EC 3.1.4.39). Catalysed by lysophospholipase D: 139755007.
  O-1-Alk-1-enyl-2-acyl-sn-glycero-3-phosphoethanolamine <=> 1-Alkenyl-2-acylglycerol. O-1-Alk-1-enyl-2-acyl-sn-glycero-3-phosphoethanolamine + CMP <=> 1-Alkenyl-2-acylglycerol + CDP-ethanolamine (R07384, EC 2.7.8.1). Catalysed by ethanolaminephosphotransferase: 139757842, bbc (139763838).
  O-1-Alk-1-enyl-2-acyl-sn-glycero-3-phosphoethanolamine => 2-Acyl-1-(1-alkenyl)-sn-glycero-3-phosphate. O-1-Alk-1-enyl-2-acyl-sn-glycero-3-phosphoethanolamine + H2O <=> 2-Acyl-1-(1-alkenyl)-sn-glycero-3-phosphate + Ethanolamine (R07385, EC 3.1.4.4). Catalysed by phospholipase D1/2: 139746301, 139755296, 139766858; phospholipase D3/4: 139758197.
  2-Acetyl-1-alkyl-sn-glycero-3-phosphocholine => 1-Organyl-2-lyso-sn-glycero-3-phosphocholine. 2-Acetyl-1-alkyl-sn-glycero-3-phosphocholine + H2O <=> 1-Organyl-2-lyso-sn-glycero-3-phosphocholine + Acetate (R04452, EC 3.1.1.47). Catalysed by platelet-activating factor acetylhydrolase: 139758161; platelet-activating factor acetylhydrolase IB subunit alpha: Lis-1 (139749188); platelet-activating factor acetylhydrolase IB subunit beta/gamma: Paf-AHalpha (139753175).
  1-Organyl-2-lyso-sn-glycero-3-phosphocholine => 2-Acetyl-1-alkyl-sn-glycero-3-phosphocholine. Acetyl-CoA + 1-Organyl-2-lyso-sn-glycero-3-phosphocholine <=> CoA + 2-Acetyl-1-alkyl-sn-glycero-3-phosphocholine (R03437, EC 2.3.1.67). Catalysed by lysophosphatidylcholine acyltransferase / lyso-PAF acetyltransferase: LPCAT (139761642).
  1-Organyl-2-lyso-sn-glycero-3-phosphocholine => 1-Radyl-2-acyl-sn-glycero-3-phosphocholine. Acyl-CoA + 1-Organyl-2-lyso-sn-glycero-3-phosphocholine <=> CoA + 1-Radyl-2-acyl-sn-glycero-3-phosphocholine (R03438, EC 2.3.1.23). Catalysed by lysophosphatidylcholine acyltransferase / lyso-PAF acetyltransferase: LPCAT.
  1-Radyl-2-acyl-sn-glycero-3-phosphocholine => 1-Organyl-2-lyso-sn-glycero-3-phosphocholine. 1-Radyl-2-acyl-sn-glycero-3-phosphocholine + H2O <=> 1-Organyl-2-lyso-sn-glycero-3-phosphocholine + Carboxylate (R07387, EC 3.1.1.4). Catalysed by secretory phospholipase A2: 139745670; cytosolic phospholipase A2: 139765849; calcium-independent phospholipase A2: iPLA2-VIA, 139753646.
  2-Acyl-1-alkyl-sn-glycero-3-phosphate => 1-Alkyl-2-acylglycerol. 2-Acyl-1-alkyl-sn-glycero-3-phosphate + H2O <=> 1-Alkyl-2-acylglycerol + Orthophosphate (R04162, EC 3.1.3.4). Catalysed by phospholipid phosphatase: 139765646.
  1-Alkyl-2-acylglycerol => 1-Alkyl-2-acylglycerophosphoethanolamine. CDP-ethanolamine + 1-Alkyl-2-acylglycerol <=> CMP + 1-Alkyl-2-acylglycerophosphoethanolamine (R06364, EC 2.7.8.1). Catalysed by ethanolaminephosphotransferase: 139757842, bbc.
  1-Alkyl-2-acylglycerophosphoethanolamine => O-1-Alk-1-enyl-2-acyl-sn-glycero-3-phosphoethanolamine. 1-Alkyl-2-acylglycerophosphoethanolamine + 2 Ferrocytochrome b5 + Oxygen + 2 H+ <=> O-1-Alk-1-enyl-2-acyl-sn-glycero-3-phosphoethanolamine + 2 Ferricytochrome b5 + 2 H2O (R04571, EC 1.14.19.77). Catalysed by plasmanylethanolamine desaturase: Kua (139758290).
  Galactosyl-1-alkyl-2-acylglycerol => Seminolipid. 3'-Phosphoadenylyl sulfate + Galactosyl-1-alkyl-2-acylglycerol <=> Adenosine 3',5'-bisphosphate + Seminolipid (R10805, EC 2.8.2.11). Catalysed by galactosylceramide sulfotransferase: 139754420.
  Acylglycerone phosphate => O-Alkylglycerone phosphate. Acylglycerone phosphate + Long-chain alcohol <=> O-Alkylglycerone phosphate + Long-chain acid anion (R04311, EC 2.5.1.26). Catalysed by alkyldihydroxyacetonephosphate synthase: Agps (139751836).
